3-phenylpropanoate degradation in Leminorella richardii

Class: Aromatic compound metabolism. Proteins placed by automatic annotation (unreviewed entries).

Member: 4-hydroxy-2-oxovalerate aldolase (EC 4.1.3.39). Genes: mhpE (NCTC12151_03194, A0A2X4UZ74)
  (S)-4-hydroxy-2-oxopentanoate = acetaldehyde + pyruvate [RHEA:22624]
Member: acetaldehyde dehydrogenase (acetylating) (EC 1.2.1.10). Genes: mhpF (NCTC12151_03195, A0A2X4VEI1)
  acetaldehyde + NAD(+) + CoA = acetyl-CoA + NADH + H(+) [RHEA:23288]
Member: 3-carboxyethylcatechol 2,3-dioxygenase (EC 1.13.11.16). Genes: mhpB (NCTC12151_03198, A0A2X4UXU7)
  3-(2,3-dihydroxyphenyl)propanoate + O2 = (2Z,4E)-2-hydroxy-6-oxonona-2,4-dienedioate + H(+) [RHEA:23840]
  (2E)-3-(2,3-dihydroxyphenyl)prop-2-enoate + O2 = (2Z,4E,7E)-2-hydroxy-6-oxonona-2,4,7-trienedioate + H(+) [RHEA:25054]
Member: 2-hydroxy-6-oxonona-2,4-dienedioate hydrolase (EC 3.7.1.14). Genes: mhpC (NCTC12151_03197, A0A2X4VAB3)
  (2Z,4E)-2-hydroxy-6-oxonona-2,4-dienedioate + H2O = (2Z)-2-hydroxypenta-2,4-dienoate + succinate + H(+) [RHEA:34187]
  (2Z,4E,7E)-2-hydroxy-6-oxonona-2,4,7-trienedioate + H2O = (2Z)-2-hydroxypenta-2,4-dienoate + fumarate + H(+) [RHEA:34191]
